# Porphyrin metabolism - Astyanax mexicanus (Mexican tetra)
KEGG pathway amex00860
Organism: Astyanax mexicanus (Mexican tetra) (Eukaryotes > Animals > Fishes > Characiformes)
The steps and any description are KEGG's general ones. This genome's genes are matched to them by orthology.
Class: Metabolism > Metabolism of cofactors and vitamins

Porphyrins are a group of chemical compounds with the backbone ring structure consisting of four linked pyrrole units. Metal complexes of porphyrins, as well as those of corrinoids with the one-carbon shorter ring structure, play important biological roles. They include iron-containing heme, magnesium-containing chlorophyll, nickel-containing coenzyme F430 and cobalt-containing cobamide (such as vitamin B12 coenzyme) as shown in this map.

## Heme biosynthesis, plants and bacteria, glutamate => heme (module M00121, partly present)
(1) L-Glutamate => L-Glutamyl-tRNA(Glu). tRNA(Glu) + L-Glutamate + ATP <=> L-Glutamyl-tRNA(Glu) + Diphosphate + AMP (R05578, EC 6.1.1.17). Catalysed by glutamyl-tRNA synthetase: ears2 (103041025); bifunctional glutamyl/prolyl-tRNA synthetase: eprs1 (103039312).
(2) L-Glutamyl-tRNA(Glu) => (S)-4-Amino-5-oxopentanoate. Reaction R04109. No gene is listed for this step.
(3) (S)-4-Amino-5-oxopentanoate => 5-Aminolevulinate. Reaction R02272. No gene is listed for this step.
(4) 5-Aminolevulinate => Porphobilinogen. 2 5-Aminolevulinate <=> Porphobilinogen + 2 H2O (R00036, EC 4.2.1.24). Catalysed by porphobilinogen synthase: alad (103029513).
(5) Porphobilinogen => Hydroxymethylbilane. 4 Porphobilinogen + H2O <=> Hydroxymethylbilane + 4 Ammonia (R00084, EC 2.5.1.61). Catalysed by hydroxymethylbilane synthase: hmbsa (103032521), hmbsb (103033329).
(6) Hydroxymethylbilane => Uroporphyrinogen III. Reaction R03165. No gene is listed for this step.
(7) Uroporphyrinogen III => Coproporphyrinogen III. Uroporphyrinogen III <=> Coproporphyrinogen III + 4 CO2 (R03197, EC 4.1.1.37). Catalysed by uroporphyrinogen decarboxylase: urod (103026230).
(8) Coproporphyrinogen III => Protoporphyrinogen IX. Coproporphyrinogen III + Oxygen <=> Protoporphyrinogen IX + 2 CO2 + 2 H2O (R03220, EC 1.3.3.3). Catalysed by coproporphyrinogen III oxidase: cpox (103037108).
(9) Protoporphyrinogen IX => Protoporphyrin. Protoporphyrinogen IX + 3 Oxygen <=> Protoporphyrin + 3 Hydrogen peroxide (R03222, EC 1.3.3.4). Catalysed by protoporphyrinogen/coproporphyrinogen III oxidase: ppox (125784916).
(10) Protoporphyrin => Heme. Protoporphyrin + Fe2+ <=> Heme + 2 H+ (R00310, EC 4.98.1.1). Catalysed by protoporphyrin/coproporphyrin ferrochelatase: fech (103045973).

## Heme biosynthesis, bacteria, glutamyl-tRNA => coproporphyrin III => heme (module M00926, partly present)
(1) L-Glutamyl-tRNA(Glu) => (S)-4-Amino-5-oxopentanoate. Reaction R04109. No gene is listed for this step.
(2) (S)-4-Amino-5-oxopentanoate => 5-Aminolevulinate. Reaction R02272. No gene is listed for this step.
(3) 5-Aminolevulinate => Porphobilinogen. Reaction R00036 (alad), as in step 4 of module M00121.
(4) Porphobilinogen => Hydroxymethylbilane. Reaction R00084 (hmbsa, hmbsb), as in step 5 of module M00121.
(5) Hydroxymethylbilane => Uroporphyrinogen III. Reaction R03165. No gene is listed for this step.
(6) Uroporphyrinogen III => Coproporphyrinogen III. Reaction R03197 (urod), as in step 7 of module M00121.
(7) Coproporphyrinogen III => Coproporphyrin III. Coproporphyrinogen III + 3 Oxygen <=> Coproporphyrin III + 3 Hydrogen peroxide (R04178, EC 1.3.3.15). Catalysed by protoporphyrinogen/coproporphyrinogen III oxidase: ppox.
(8) Coproporphyrin III => Fe-coproporphyrin III. Fe-coproporphyrin III + 2 H+ <=> Coproporphyrin III + Fe2+ (R11329, EC 4.99.1.9). Catalysed by protoporphyrin/coproporphyrin ferrochelatase: fech.
(9) Fe-coproporphyrin III => Heme. Reaction R11522. No gene is listed for this step.

## Further reactions
Cob(II)yrinate a,c diamide => Adenosyl cobyrinate a,c diamide. 2 ATP + 2 Cob(II)yrinate a,c diamide + [Reduced NADPH---hemoprotein reductase] <=> 2 Triphosphate + 2 Adenosyl cobyrinate a,c diamide + [Oxidized NADPH---hemoprotein reductase] (R12184, EC 2.5.1.17). Catalysed by cob(I)alamin adenosyltransferase: mmab (103042202).
Glycine => 5-Aminolevulinate. Succinyl-CoA + Glycine <=> 5-Aminolevulinate + CoA + CO2 (R00830, EC 2.3.1.37). Catalysed by 5-aminolevulinate synthase: alas1 (103038356), alas2 (125806067).
Cob(I)yrinate a,c diamide => Adenosyl cobyrinate a,c diamide. Cob(I)yrinate a,c diamide + ATP <=> Adenosyl cobyrinate a,c diamide + Triphosphate (R05220, EC 2.5.1.17). Catalysed by cob(I)alamin adenosyltransferase: mmab.
Uroporphyrinogen I => Coproporphyrinogen I. Uroporphyrinogen I <=> Coproporphyrinogen I + 4 CO2 (R04972, EC 4.1.1.37). Catalysed by uroporphyrinogen decarboxylase: urod.
Heme <=> Biliverdin + Fe2+. Heme + 3 [Reduced NADPH---hemoprotein reductase] + 3 Oxygen <=> Biliverdin + CO + Fe2+ + 3 [Oxidized NADPH---hemoprotein reductase] + 3 H2O (R00311, EC 1.14.14.18). Catalysed by heme oxygenase 1: 103022889, hmox1a (103044464); heme oxygenase 2: hmox2b (103032679), hmox2a (107197269).
Fe2+ => Fe3+. Oxygen + 4 Fe2+ + 4 H+ <=> 4 Fe3+ + 2 H2O (R00078, EC 1.16.3.1). Catalysed by ferritin heavy chain: 103029096, 103029400, 103030846, 103038450, fth1a (103039853), 103044149, zgc:56095 (111188216); ceruloplasmin: cp (103036101); hephaestin: hephl1b (103025709), hephl1a (103032413); frataxin: fxn (107197449).
Biliverdin => Bilirubin. Bilirubin + NAD+ <=> Biliverdin + NADH + H+ (R02391, EC 1.3.1.24). Catalysed by biliverdin reductase: blvra (103037727); biliverdin reductase / flavin reductase: blvrb (103040962).
Bilirubin => Bilirubin beta-diglucuronide. 2 UDP-glucuronate + Bilirubin <=> 2 UDP + Bilirubin beta-diglucuronide (R02389, EC 2.4.1.17). Catalysed by glucuronosyltransferase: ugt5e1 (103022609), 103023155, 103026744, 103027829, ugt5d1 (103029275), 103037073, ugt5g1 (103038246), 103038480, 103038811, ugt5f1 (103042458), 103042764, 103043077, 103045960, ugt2a5 (107196805), 111188207, 125780384.
Bilirubin beta-diglucuronide => D-Urobilinogen. Bilirubin beta-diglucuronide + 2 H2O + 3 Reduced acceptor <=> D-Urobilinogen + 2 D-Glucuronate + 3 Acceptor (R04979, EC 3.2.1.31). Catalysed by beta-glucuronidase: gusb (103037105).
Biliverdin => Bilirubin. Bilirubin + NADP+ <=> Biliverdin + NADPH + H+ (R02393, EC 1.3.1.24). Catalysed by biliverdin reductase: blvra; biliverdin reductase / flavin reductase: blvrb.
Heme => Cytochrome c. Cytochrome c <=> Apocytochrome c + Heme (R02480, EC 4.4.1.17). Catalysed by cytochrome c heme-lyase: 103025288, 103031157.
Heme => Heme O. Heme + H2O + trans,trans-Farnesyl diphosphate <=> Heme O + Diphosphate (R07411, EC 2.5.1.141). Catalysed by heme o synthase: cox10 (103036871).
Heme O => Heme A. Heme O + H2O + 2 Acceptor <=> Heme A + 2 Reduced acceptor (R07412, EC 1.17.99.9). Catalysed by heme a synthase: cox15 (103027427).
Cob(I)alamin => Cobamide coenzyme. ATP + Cob(I)alamin <=> Triphosphate + Cobamide coenzyme (R01492, EC 2.5.1.17). Catalysed by cob(I)alamin adenosyltransferase: mmab.
Cobinamide => Adenosyl cobinamide. ATP + Cobinamide <=> Triphosphate + Adenosyl cobinamide (R07268, EC 2.5.1.17). Catalysed by cob(I)alamin adenosyltransferase: mmab.
